Organism: Avicennia marina
Source: MapMan bin assignment (PLAZA 5.0)

Genes assigned to this bin (2):
- MSTRG.19964
- MSTRG.27627

MapMan bin: Secondary metabolism > terpenoids > isoprenyl diphosphate biosynthesis > geranyl diphosphate synthase complex > regulatory subunit SSU/IDS12
Identifier: 9.1.3.1.2
Parent bin: Secondary metabolism > terpenoids > isoprenyl diphosphate biosynthesis > geranyl diphosphate synthase complex
